adenine and adenosine salvage II

Organism: Thellungiella parvula
Source: TparvulaCyc enzyme list, placed on PMN pathways by enzyme name (computationally predicted pathway/genome database)

Identifier: PWY-6605
Synonyms: adenosine nucleosides salvage II
Pathway class: Adenine and Adenosine Salvage
Linked pathways: adenosine -> adenosine nucleotides degradation II
Evidence in the reference record: experimental

Summary (from the reference record of this pathway):
Adenosine nucleotides can be synthesized de novo. In that route AMP (AMP) is synthesized via inosine-5'-phosphate (IMP) and adenylo-succinate, which is converted to AMP by the action of adenylosuccinate lyase (see adenosine nucleotides de novo biosynthesis). Note that the free base adenine or the ribonucleoside adenosine are not produced via the de novo pathway. Many organisms can also recycle adenosine nucleotides by a combination of degradation and salvage pathways. The degradation pathways are responsible for the conversion of the nucleotides to the nucleoside (adenosine) and free base form (adenine), and further degradation to compounds that can be catabolized to basic building blocks (for example, see adenosine nucleotides degradation II). The pathway described here is found in both prokaryotic and eukaryotic organisms. In it the purine nucleoside is first hydrolyzed to ribose and an adenine base by nucleoside hydrolases. The bases are then converted to the mononucleotide form AMP by adenine-guanine phosphoribosyltransferase, which utilizes 5-phospho-α-D-ribose 1-diphosphate. The pathway has been described in both prokaryotes [PMID 4328693, 11027694] and green plants [PMID 861230, 12010467]. Other routes from adenosine to AMP are described in adenine and adenosine salvage I and adenine and adenosine salvage VI.

Reactions in order:
1. H2O + adenosine => D-ribofuranose + adenine (EC 3.2.2.7; ADENOSINE-NUCLEOSIDASE-RXN)
   enzyme: adenosine nucleosidase, encoded by TP6G25500, TP6G25510
2. adenine + 5-phospho-α-D-ribose 1-diphosphate => AMP + diphosphate (EC 2.4.2.7; ADENPRIBOSYLTRAN-RXN)
   enzyme: adenine phosphoribosyltransferase, encoded by TP7G20610, TP1G23690, TP5G35820

Genes (5): TP6G25500, TP6G25510, TP7G20610, TP1G23690, TP5G35820
